Nitrogen metabolism - Anaerocolumna cellulosilytica
KEGG pathway acel00910
Organism: Anaerocolumna cellulosilytica (Prokaryotes > Bacteria > Clostridia > Anaerocolumna)
Projected from a reference pathway through KEGG orthologs, so not all of it need apply to this organism.
Class: Metabolism > Energy metabolism

Reactions
- Nitrogen => Ammonia. 16 ATP + Nitrogen + 8 Reduced ferredoxin + 8 H+ + 16 H2O <=> 16 Orthophosphate + 16 ADP + 8 Oxidized ferredoxin + 2 Ammonia + Hydrogen (R05185, EC 1.18.6.1). Catalysed by nitrogenase molybdenum-iron protein alpha chain: nifD (acsn021_23590); nitrogenase iron protein NifH: nifH (acsn021_23620); nitrogenase molybdenum-iron protein beta chain: nifK (acsn021_23580).
- Nitrite => Ammonia. Ammonia + 2 H2O + 6 Oxidized ferredoxin <=> Nitrite + 6 Reduced ferredoxin + 6 H+ (R00790, EC 1.7.7.1). Catalysed by ferredoxin-nitrite reductase: acsn021_34950.
- Carbamoyl phosphate => Carbamate. ATP + Carbamate <=> ADP + Carbamoyl phosphate (R01395, EC 2.7.2.2). Catalysed by carbamate kinase: acsn021_31210.
- Ammonia => L-Glutamine. ATP + L-Glutamate + Ammonia <=> ADP + Orthophosphate + L-Glutamine (R00253, EC 6.3.1.2). Catalysed by glutamine synthetase: glnA (acsn021_11940), acsn021_21570.
- L-Glutamate <=> Ammonia. L-Glutamate + NADP+ + H2O <=> 2-Oxoglutarate + Ammonia + NADPH + H+ (R00248, EC 1.4.1.13, 1.4.1.4). Catalysed by glutamate dehydrogenase (NADP+): gdhA (acsn021_43140); glutamate synthase (NADPH) large chain: acsn021_12050; glutamate synthase (NADPH) small chain: gltD (acsn021_12060), aspB_1 (acsn021_18830), aspB_2 (acsn021_24730), acsn021_35250.
- L-Glutamine => L-Glutamate. 2 L-Glutamate + NADP+ <=> L-Glutamine + 2-Oxoglutarate + NADPH + H+ (R00114, EC 1.4.1.13). Catalysed by glutamate synthase (NADPH) large chain: acsn021_12050; glutamate synthase (NADPH) small chain: gltD, aspB_1, aspB_2, acsn021_35250.
- Hydroxylamine => Ammonia. Ammonia + NAD+ + H2O <=> Hydroxylamine + NADH + H+ (R00143, EC 1.7.99.1). Catalysed by hydroxylamine reductase: hcp (acsn021_19330), hcp1 (acsn021_34670).
- 2-Nitropropane => Nitrite. Ethylnitronate + Oxygen + Reduced FMN <=> Acetaldehyde + Nitrite + FMN + H2O (R00025, EC 1.13.12.16). Catalysed by nitronate monooxygenase: acsn021_43230.

Modules complete in this genome
- Nitrogen fixation, nitrogen => ammonia (M00175)
